Gut microbiome atlas model msp_0737: Streptomycin biosynthesis
Organism: unclassified Clostridiales Family XIII. Incertae Sedis (metagenomic species pangenome msp_0737)
3 reactions.
The model file names no subsystems; reactions are grouped by the subsystem or pathway that their identifiers have in BiGG, VMH, KEGG or MetaCyc, so a group may be only a fragment of its pathway.

- ATP + D-Glucose -> ADP + D-glucose-6-phosphate in the cytosol. ATP:D-glucose 6-phosphotransferase (EC 2.7.1.1, 2.7.1.2), no gene assigned.
- H2O + Inositol 3-phosphate -> Phosphate + H+ + L-Inositol in the cytosol. 1D-myo-Inositol 3-phosphate phosphahydrolase (EC 3.1.3.25), no gene assigned.
- Glucose-1-phosphate + TTP <-> PPi + dTDPglucose in the cytosol. dTTP:alpha-D-glucose-1-phosphate thymidylyltransferase (EC 2.7.7.24, 2.7.7.33), no gene assigned.